(R)-pantothenate biosynthesis in Pseudoalteromonas caenipelagi

Class: Cofactor biosynthesis. Proteins placed by automatic annotation (unreviewed entries).

Sub-pathway: (R)-pantoate from 3-methyl-2-oxobutanoate
Step 1 of 2: 3-methyl-2-oxobutanoate hydroxymethyltransferase (EC 2.1.2.11). Genes: panB (HG263_13935, A0A849VIS7)
  (6R)-5,10-methylene-5,6,7,8-tetrahydrofolate + 3-methyl-2-oxobutanoate + H2O = 2-dehydropantoate + (6S)-5,6,7,8-tetrahydrofolate [RHEA:11824]
Step 2 of 2: 2-dehydropantoate 2-reductase (EC 1.1.1.169). Genes: HG263_19565 (A0A849VJ84)
  (R)-pantoate + NADP(+) = 2-dehydropantoate + NADPH + H(+) [RHEA:16233]

Sub-pathway: (R)-pantothenate from (R)-pantoate and beta-alanine
Step 1 of 1: pantoate--beta-alanine ligase (AMP-forming) (EC 6.3.2.1). Genes: panC (HG263_13940, A0A849VE15)
  (R)-pantoate + beta-alanine + ATP = (R)-pantothenate + AMP + diphosphate + H(+) [RHEA:10912]
